Organism: Panicum hallii
Source: MapMan bin assignment (PLAZA 5.0)

Genes assigned to this bin (2):
- Pahal.8G024700
- Pahal.3G021700

MapMan bin: Photosynthesis > photophosphorylation > cytochrome b6/f complex > assembly > CCS cytochrome f/c6 maturation system (system II) > assembly factor (Ccs5/CcdA)
Identifier: 1.1.2.9.2.3
Parent bin: Photosynthesis > photophosphorylation > cytochrome b6/f complex > assembly > CCS cytochrome f/c6 maturation system (system II)
